Organism: Flexistipes sinusarabici DSM 4947. Proteins placed by automatic annotation (unreviewed entries).

Sub-pathway: S-adenosyl-L-methionine from L-methionine
Step 1 of 1: methionine adenosyltransferase (EC 2.5.1.6). Genes: metK (Flexsi_1470, F8E8C3)
  L-methionine + ATP + H2O = S-adenosyl-L-methionine + phosphate + diphosphate [RHEA:21080]

Pathway: S-adenosyl-L-methionine biosynthesis (amino-acid biosynthesis) in Flexistipes sinusarabici DSM 4947.
